Organism: Pandoraea anhela. Proteins placed by automatic annotation (unreviewed entries).

Sub-pathway: N-formimidoyl-L-glutamate from L-histidine
Step 1 of 3: histidine ammonia-lyase (EC 4.3.1.3). Genes: hutH (PAN31108_00132, A0A5E4RFX4)
  L-histidine = trans-urocanate + NH4(+) [RHEA:21232]
Step 2 of 3: urocanate hydratase (EC 4.2.1.49). Genes: hutU (PAN31108_00131, A0A5E4RF23)
  4-imidazolone-5-propanoate = trans-urocanate + H2O [RHEA:13101]
Step 3 of 3: imidazolonepropionase (EC 3.5.2.7). Genes: hutI (PAN31108_00134, A0A5E4RE83)
  4-imidazolone-5-propanoate + H2O = N-formimidoyl-L-glutamate [RHEA:23660]

Sub-pathway: L-glutamate from N-formimidoyl-L-glutamate (hydrolase route)
Step 1 of 1: formimidoylglutamase (EC 3.5.3.8). Genes: hutG (PAN31108_00135, A0A5E4REA3), hutG (PAN31108_01186, A0A5E4T3C5)
  N-formimidoyl-L-glutamate + H2O = formamide + L-glutamate [RHEA:22492]

Not placed at a step:
Other members. Genes: PAN31108_03216 (A0A5E4WGU5)

Pathway: L-histidine degradation into L-glutamate (amino-acid degradation) in Pandoraea anhela.
